A KEGG organism pathway
Organism: Salmonella enterica subsp. enterica serovar Enteritidis EC20090193 (Prokaryotes > Bacteria > Enterobacteria > Salmonella)
Genes are placed on KEGG's reference pathway by orthology. The organism may not use every step.

[Reaction sequence 1]
(1) Pyruvate => (S)-2-Acetolactate. (S)-2-Acetolactate + CO2 <=> 2 Pyruvate (R00226, EC 2.2.1.6). Catalysed by acetolactate synthase I/II/III large subunit: AU37_00580, AU37_18630, AU37_19130; acetolactate synthase I/III small subunit: ilvH (AU37_00585), AU37_18625; acetolactate synthase II small subunit: ilvM (AU37_19135).
(2) (S)-2-Acetolactate <=> 3-Hydroxy-3-methyl-2-oxobutanoic acid (R05071, EC 1.1.1.86). Catalysed by ketol-acid reductoisomerase: AU37_19170.
(3) 3-Hydroxy-3-methyl-2-oxobutanoic acid <=> (R)-2,3-Dihydroxy-3-methylbutanoate. (R)-2,3-Dihydroxy-3-methylbutanoate + NADP+ <=> 3-Hydroxy-3-methyl-2-oxobutanoic acid + NADPH + H+ (R04440, EC 1.1.1.86). Catalysed by ketol-acid reductoisomerase: AU37_19170.
- Alternative to steps 2-3: (S)-2-Acetolactate => (R)-2,3-Dihydroxy-3-methylbutanoate. (R)-2,3-Dihydroxy-3-methylbutanoate + NADP+ <=> (S)-2-Acetolactate + NADPH + H+ (R04439, EC 1.1.1.86). Catalysed by ketol-acid reductoisomerase: AU37_19170.
(4) (R)-2,3-Dihydroxy-3-methylbutanoate => 3-Methyl-2-oxobutanoic acid. (R)-2,3-Dihydroxy-3-methylbutanoate <=> 3-Methyl-2-oxobutanoic acid + H2O (R04441, EC 4.2.1.9). Catalysed by dihydroxy-acid dehydratase: AU37_17310, AU37_19145.
(5) 3-Methyl-2-oxobutanoic acid => L-Valine. L-Valine + 2-Oxoglutarate <=> 3-Methyl-2-oxobutanoic acid + L-Glutamate (R01214, EC 2.6.1.42). Catalysed by branched-chain amino acid aminotransferase: AU37_19140.
(6) New starting compound: 2-Oxobutanoate => (S)-2-Aceto-2-hydroxybutanoate. Pyruvate + 2-Oxobutanoate <=> (S)-2-Aceto-2-hydroxybutanoate + CO2 (R08648, EC 2.2.1.6). Catalysed by acetolactate synthase I/II/III large subunit: AU37_00580, AU37_18630, AU37_19130; acetolactate synthase I/III small subunit: ilvH, AU37_18625; acetolactate synthase II small subunit: ilvM.
(7) (S)-2-Aceto-2-hydroxybutanoate <=> (R)-3-Hydroxy-3-methyl-2-oxopentanoate (R05069, EC 1.1.1.86). Catalysed by ketol-acid reductoisomerase: AU37_19170.
(8) (R)-3-Hydroxy-3-methyl-2-oxopentanoate <=> (R)-2,3-Dihydroxy-3-methylpentanoate. (R)-2,3-Dihydroxy-3-methylpentanoate + NADP+ <=> (R)-3-Hydroxy-3-methyl-2-oxopentanoate + NADPH + H+ (R05068, EC 1.1.1.86). Catalysed by ketol-acid reductoisomerase: AU37_19170.
(9) (R)-2,3-Dihydroxy-3-methylpentanoate => (S)-3-Methyl-2-oxopentanoic acid. (R)-2,3-Dihydroxy-3-methylpentanoate <=> (S)-3-Methyl-2-oxopentanoic acid + H2O (R05070, EC 4.2.1.9). Catalysed by dihydroxy-acid dehydratase: AU37_17310, AU37_19145.
(10) (S)-3-Methyl-2-oxopentanoic acid => L-Isoleucine. L-Isoleucine + 2-Oxoglutarate <=> (S)-3-Methyl-2-oxopentanoic acid + L-Glutamate (R02199, EC 2.6.1.42). Catalysed by branched-chain amino acid aminotransferase: AU37_19140.

[Reaction sequence 2]
(1) 3-Methyl-2-oxobutanoic acid + Acetyl-CoA => alpha-Isopropylmalate. alpha-Isopropylmalate + CoA <=> Acetyl-CoA + 3-Methyl-2-oxobutanoic acid + H2O (R01213, EC 2.3.3.13). Catalysed by 2-isopropylmalate synthase: AU37_00570.
(2) alpha-Isopropylmalate <=> (2R,3S)-3-Isopropylmalate. alpha-Isopropylmalate <=> 2-Isopropylmaleate + H2O (R03968, EC 4.2.1.33). Catalysed by 3-isopropylmalate/(R)-2-methylmalate dehydratase large subunit: AU37_00560, AU37_01585; 3-isopropylmalate/(R)-2-methylmalate dehydratase small subunit: leuD (AU37_00555), AU37_01590. Then: (2R,3S)-3-Isopropylmalate <=> 2-Isopropylmaleate + H2O (R04001, EC 4.2.1.33). Catalysed by 3-isopropylmalate/(R)-2-methylmalate dehydratase large subunit: AU37_00560, AU37_01585; 3-isopropylmalate/(R)-2-methylmalate dehydratase small subunit: leuD, AU37_01590.
(3) (2R,3S)-3-Isopropylmalate => 4-Methyl-2-oxopentanoate. (2R,3S)-3-Isopropylmalate + NAD+ <=> (2S)-2-Isopropyl-3-oxosuccinate + NADH + H+ (R04426, EC 1.1.1.85). Catalysed by 3-isopropylmalate dehydrogenase: AU37_00565. Then: 4-Methyl-2-oxopentanoate + CO2 <=> (2S)-2-Isopropyl-3-oxosuccinate (R01652). Non-enzymatic.

[Reaction sequence 3 (genes listed for only part of it)]
(1) Pyruvate => (R)-2-Methylmalate. Reaction R07399. No gene is listed for this step.
(2) (R)-2-Methylmalate => 2-Methylmaleate. (R)-2-Methylmalate <=> 2-Methylmaleate + H2O (R03896, EC 4.2.1.35). Catalysed by 3-isopropylmalate/(R)-2-methylmalate dehydratase large subunit: AU37_00560, AU37_01585; 3-isopropylmalate/(R)-2-methylmalate dehydratase small subunit: leuD, AU37_01590.
(3) 2-Methylmaleate => D-erythro-3-Methylmalate. 2-Methylmaleate + H2O <=> D-erythro-3-Methylmalate (R03898, EC 4.2.1.35). Catalysed by 3-isopropylmalate/(R)-2-methylmalate dehydratase large subunit: AU37_00560, AU37_01585; 3-isopropylmalate/(R)-2-methylmalate dehydratase small subunit: leuD, AU37_01590.
(4) D-erythro-3-Methylmalate => 2-Oxobutanoate. 2-Oxobutanoate + CO2 + NADH + H+ <=> D-erythro-3-Methylmalate + NAD+ (R00994, EC 1.1.1.85). Catalysed by 3-isopropylmalate dehydrogenase: AU37_00565.

[Further reactions]
- L-Threonine => 2-Oxobutanoate. L-Threonine <=> 2-Oxobutanoate + Ammonia (R00996, EC 4.3.1.19). Catalysed by threonine dehydratase: AU37_15910, AU37_19150.
- 3-Methyl-2-oxobutanoic acid <=> L-Valine. L-Valine + Pyruvate <=> 3-Methyl-2-oxobutanoic acid + L-Alanine (R01215, EC 2.6.1.66). Catalysed by valine--pyruvate aminotransferase: avtA (AU37_18005); alanine-synthesizing transaminase: AU37_11705.
- L-Leucine <=> 4-Methyl-2-oxopentanoate. L-Leucine + 2-Oxoglutarate <=> 4-Methyl-2-oxopentanoate + L-Glutamate (R01090, EC 2.6.1.42). Catalysed by branched-chain amino acid aminotransferase: AU37_19140.

[Compounds on the reference map, across all species]
Pyruvate; Acetyl-CoA; 2-Oxobutanoate; L-Leucine; 3-Methyl-2-oxobutanoic acid; L-Valine; L-Threonine; 4-Methyl-2-oxopentanoate; L-Isoleucine; (S)-3-Methyl-2-oxopentanoic acid; 2-Methylmaleate; alpha-Isopropylmalate; (R)-2-Methylmalate; 2-Isopropylmaleate; 3-Hydroxy-3-methyl-2-oxobutanoic acid; (2S)-2-Isopropyl-3-oxosuccinate; (R)-2,3-Dihydroxy-3-methylbutanoate; (2R,3S)-3-Isopropylmalate; (S)-2-Aceto-2-hydroxybutanoate; (R)-2,3-Dihydroxy-3-methylpentanoate; (S)-2-Acetolactate; D-erythro-3-Methylmalate; (R)-3-Hydroxy-3-methyl-2-oxopentanoate

The pathway described above: Valine, leucine and isoleucine biosynthesis - Salmonella enterica subsp. enterica serovar Enteritidis EC20090193
KEGG pathway seno00290
Class: Metabolism > Amino acid metabolism

[Modules complete in this genome]
- Valine/isoleucine biosynthesis, pyruvate => valine / 2-oxobutanoate => isoleucine (M00019)
- Isoleucine biosynthesis, threonine => 2-oxobutanoate => isoleucine (M00570)
- Leucine biosynthesis, 2-oxoisovalerate => 2-oxoisocaproate (M00432)

[Related pathways]
- Glycine, serine and threonine metabolism; Valine, leucine and isoleucine degradation; Pyruvate metabolism
